A KEGG organism pathway
Organism: Sinorhizobium terangae (Prokaryotes > Bacteria > Alphaproteobacteria > Sinorhizobium)
Derived from the reference map by orthology, which does not show that the pathway is active here.

Reactions
- E-Phenylitaconyl-CoA => (2S)-[(R)-Hydroxy(phenyl)methyl]succinyl-CoA. E-Phenylitaconyl-CoA + H2O <=> (2S)-[(R)-Hydroxy(phenyl)methyl]succinyl-CoA (R05599, EC 4.2.1.180). Catalysed by (E)-benzylidenesuccinyl-CoA hydratase: QA637_27470.
- Toluene => o-Cresol. Toluene + Oxygen + NADH + H+ <=> o-Cresol + NAD+ + H2O (R03560, EC 1.14.13.243). Catalysed by phenol/toluene 2-monooxygenase (NADH) P5/A5: QA637_22950.
- o-Cresol => 2,3-Dihydroxytoluene. o-Cresol + Oxygen + NADH + H+ <=> 2,3-Dihydroxytoluene + NAD+ + H2O (R03608, EC 1.14.13.243). Catalysed by phenol/toluene 2-monooxygenase (NADH) P5/A5: QA637_22950.
- 4-Methylcatechol => 3-Methyl-cis,cis-hexadienedioate. 4-Methylcatechol + Oxygen <=> 3-Methyl-cis,cis-hexadienedioate (R05299, EC 1.13.11.1). Catalysed by catechol 1,2-dioxygenase: catA (QA637_26205).
- 3-Methyl-cis,cis-hexadienedioate => 4-Methylmuconolactone. 4-Methylmuconolactone <=> 3-Methyl-cis,cis-hexadienedioate (R05300, EC 5.5.1.1). Catalysed by muconate cycloisomerase: QA637_26215.
- 3-Methyl-cis,cis-hexadienedioate <=> 3-Methylmuconolactone (R09229, EC 5.5.1.1). Catalysed by muconate cycloisomerase: QA637_26215.
- 3-Chloro-2-methyldienelactone => 3-Chloro-2-methylmaleylacetate. 3-Chloro-2-methyldienelactone + H2O <=> 3-Chloro-2-methylmaleylacetate (R09220, EC 3.1.1.45). Catalysed by carboxymethylenebutenolidase: QA637_01850.
- 2-Chloro-5-methyl-cis-dienelactone => 2-Chloro-5-methylmaleylacetate. 2-Chloro-5-methyl-cis-dienelactone + H2O <=> 2-Chloro-5-methylmaleylacetate (R09222, EC 3.1.1.45). Catalysed by carboxymethylenebutenolidase: QA637_01850.
- 2-Chloro-5-methylmaleylacetate => 5-Methylmaleylacetate. 2-Chloro-5-methylmaleylacetate + NADH + H+ <=> 5-Methylmaleylacetate + NAD+ + Hydrochloric acid (R09223, EC 1.3.1.32). Catalysed by maleylacetate reductase: QA637_22735.
- 5-Methylmaleylacetate => 2-Methyl-3-oxoadipate. 5-Methylmaleylacetate + NADH + H+ <=> 2-Methyl-3-oxoadipate + NAD+ (R09224, EC 1.3.1.32). Catalysed by maleylacetate reductase: QA637_22735.

The pathway described above: Toluene degradation - Sinorhizobium terangae
KEGG pathway steg00623
Class: Metabolism > Xenobiotics biodegradation and metabolism
